# thrombocytopenia-absent radius syndrome

Organism: Mus musculus
Source: Rat Genome Database disease ontology annotations
Evidence codes: ISO sequence orthology

A chromosomal deletion syndrome that is characterized by absence of the radius bone and platelet deficiency and bilateral absence of the radii with the presence of both thumbs and generally transient thrombocytopenia (less than 50 platelets/nL) and that has material basis in compound heterozygosity for a rare null mutation involving the RBM8A gene on chromosome 1q12 on 1 allele and 1 of 2 low-frequency noncoding single-nucleotide polymorphisms in RBM8A on the other.

Genes annotated directly (1):
- Rbm8a (RNA binding motif protein 8a): ISO from OMIM; ISO from ClinVar PMID:16501574; ISO from CTD PMID:22366785

Identifier: DOID:14699
Synonyms: absent radii and thrombocytopenia; chromosome 1q21.1 deletion syndrome, 200-Kb; radial aplasia-amegakaryocytic thrombocytopenia; radial aplasia-thrombocytopenia syndrome; TAR; TAR syndrome
Parent terms: is a autosomal recessive disease; is a chromosomal deletion syndrome; is a thrombocytopenia; is a Congenital Upper Extremity Deformities
